MapMan bin: Multi-process regulation > TOR (Target Of Rapamycin) signalling > TORC complex > regulatory component LST8
Species: Lotus japonicus
Database: MapMan bin assignment (PLAZA 5.0)
Identifier: 27.10.1.3
Parent bin: Multi-process regulation > TOR (Target Of Rapamycin) signalling > TORC complex

Genes assigned to this bin (1):
- Lj6g0012418
